# Base excision repair - Chryseobacterium balustinum
KEGG pathway cbp03410
Organism: Chryseobacterium balustinum (Prokaryotes > Bacteria > Bacteroidota > Chryseobacterium)
Projected from a reference pathway through KEGG orthologs, so not all of it need apply to this organism.
Only part of this genome's gene assignments is listed here.
Class: Genetic Information Processing > Replication and repair

Base excision repair (BER) is the predominant DNA damage repair pathway for the processing of small base lesions, derived from oxidation and alkylation damages. BER is normally defined as DNA repair initiated by lesion-specific DNA glycosylases and completed by either of the two sub-pathways: short-patch BER where only one nucleotide is replaced and long-patch BER where 2-13 nucleotides are replaced. Each sub-pathway of BER relies on the formation of protein complexes that assemble at the site of the DNA lesion and facilitate repair in a coordinated fashion. This process of complex formation appears to provide an increase in specificity and efficiency to the BER pathway, thereby facilitating the maintenance of genome integrity by preventing the accumulation of highly toxic repair intermediates.

Genes
* xth (EB354_02815): exodeoxyribonuclease III [K01142; EC 3.1.11.2]
* EB354_02090: DNA-3-methyladenine glycosylase I [K01246; EC 3.2.2.20]
* ligA (EB354_13585): NAD-dependent DNA ligase LigA [K01972; EC 6.5.1.2]
* polA (EB354_13690): DNA polymerase I [K02335; EC 2.7.7.7]
* mutY (EB354_14445): A/G-specific adenine glycosylase [K03575; EC 3.2.2.31]
* EB354_14850: uracil-DNA glycosylase [K03648; EC 3.2.2.27]
* EB354_11705: endonuclease [K05522; EC 3.2.2.-, 4.2.99.18]
* recJ (EB354_17825): single-stranded-DNA-specific exonuclease [K07462; EC 3.1.-.-]
* EB354_19830: endonuclease III [K10773; EC 3.2.2.-, 4.2.99.18]
